L-valine degradation in Rhodospirillum centenum SW

Class: Amino-acid degradation. Proteins placed by automatic annotation (unreviewed entries).

Member: 3-hydroxyisobutyrate dehydrogenase (EC 1.1.1.31). Genes: mmsB (RC1_1347, B6IMT5)
  3-hydroxy-2-methylpropanoate + NAD(+) = 2-methyl-3-oxopropanoate + NADH + H(+) [RHEA:17681]
